EMBL GEMs Deinococcus apachensis DSM 19763: Histidine metabolism
Organism: Deinococcus apachensis DSM 19763
13 reactions and 16 genes.
The model file names no subsystems; reactions are grouped by the subsystem or pathway that their identifiers have in BiGG, VMH, KEGG or MetaCyc, so a group may be only a fragment of its pathway.

- Allantoate + H2O ⇌ (-)-Ureidoglycolate + Urea in the cytosol. Allantoate amidinohydrolase  reversible (EC 3.5.3.4), encoded by WP_019586029.1.
- 1-(5-Phosphoribosyl)-5-[(5-phosphoribosylamino)methylideneamino]imidazole-4-carboxamide ⇌ 5-[(5-phospho-1-deoxyribulos-1-ylamino)methylideneamino]-1-(5-phosphoribosyl)imidazole-4-carboxamide in the cytosol. 1-(5-phosphoribosyl)-5-[(5-phosphoribosylamino)methylideneamino)imidazole-4-carboxamide isomerase (EC 5.3.1.16), encoded by WP_019586418.1.
- L-Glutamine + 5-[(5-phospho-1-deoxyribulos-1-ylamino)methylideneamino]-1-(5-phosphoribosyl)imidazole-4-carboxamide → 5-Amino-1-(5-Phospho-D-ribosyl)imidazole-4-carboxamide + D-erythro-1-(Imidazol-4-yl)glycerol 3-phosphate + L-Glutamate + H+ in the cytosol. Imidazole-glycerol-3-phosphate synthase (EC 4.1.3.-), encoded by WP_019586321.1 or (WP_019586321.1 and WP_019586823.1).
- D-erythro-1-(Imidazol-4-yl)glycerol 3-phosphate → H2O + 3-(Imidazol-4-yl)-2-oxopropyl phosphate in the cytosol. Imidazoleglycerol-phosphate dehydratase (EC 4.2.1.19), encoded by WP_019586824.1.
- L-Glutamate + 3-(Imidazol-4-yl)-2-oxopropyl phosphate → 2-Oxoglutarate + L-Histidinol phosphate in the cytosol. Histidinol-phosphate transaminase (EC 2.6.1.9), encoded by WP_019587196.1.
- H2O + L-Histidinol phosphate → L-Histidinol + Phosphate in the cytosol. Histidinol-phosphatase (EC 3.1.3.15), encoded by WP_019584945.1 or WP_040382274.1.
- H2O + L-Histidinol + 2 NAD+ → 3 H+ + L-Histidine + 2 NADH in the cytosol. Histidinol dehydrogenase (EC 1.1.1.23), encoded by WP_019585463.1 or WP_019586021.1.
- L-Histidine → Ammonium + Urocanate in the cytosol. Histidase r (EC 4.3.1.3), encoded by WP_019586643.1.
- H2O + Urocanate → 4-Imidazolone-5-propanoate in the cytosol. Urocanase (EC 4.2.1.49), encoded by WP_026332402.1.
- H2O + 4-Imidazolone-5-propanoate → H+ + N-Formimidoyl-L-glutamate in the cytosol. Imidazolonepropionase (EC 3.5.2.7), encoded by WP_019586642.1.
- ATP + Alpha-D-Ribose 5-phosphate ⇌ AMP + H+ + 5-Phospho-alpha-D-ribose 1-diphosphate in the cytosol. Phosphoribosylpyrophosphate synthetase (EC 2.7.6.1), encoded by WP_019588158.1.
- ATP + 5-Phospho-alpha-D-ribose 1-diphosphate → Diphosphate + 1-(5-Phosphoribosyl)-ATP in the cytosol. ATP phosphoribosyltransferase (EC 2.4.2.17), encoded by WP_019585526.1.
- H2O + 1-(5-Phosphoribosyl)-ATP → H+ + Diphosphate + 1-(5-Phosphoribosyl)-AMP in the cytosol. Phosphoribosyl-ATP pyrophosphatase (EC 3.6.1.31), encoded by WP_019586322.1.